MapMan bin: RNA biosynthesis > RNA polymerase II-dependent transcription > transcription co-activation > TAF module shared with SAGA/TFIId complexes > component TAF10
Species: Brachypodium distachyon
Database: MapMan bin assignment (PLAZA 5.0)
Identifier: 15.3.4.1.4
Parent bin: RNA biosynthesis > RNA polymerase II-dependent transcription > transcription co-activation > TAF module shared with SAGA/TFIId complexes

Genes assigned to this bin (2):
- LOC100846337 (transcription initiation factor TFIID subunit 10)
- Bradi4g30892
